MapMan bin: Cytoskeleton organisation > microfilament network > myosin microfilament-based motor protein activities > class VIII myosin
Species: Zostera marina
Database: MapMan bin assignment (PLAZA 5.0)
Identifier: 20.2.4.2
Parent bin: Cytoskeleton organisation > microfilament network > myosin microfilament-based motor protein activities

Genes assigned to this bin (5):
- Zosma05g20550
- Zosma03g18910
- Zosma03g21180
- Zosma03g15890
- Zosma01g21840
